Phenylalanine, tyrosine and tryptophan biosynthesis - Jannaschia sp. CCS1
KEGG pathway jan00400
Organism: Jannaschia sp. CCS1 (Prokaryotes > Bacteria > Alphaproteobacteria > Jannaschia)
Derived from the reference map by orthology, which does not show that the pathway is active here.
Class: Metabolism > Amino acid metabolism

Shikimate pathway, phosphoenolpyruvate + erythrose-4P => chorismate (module M00022, complete in this genome)
(1) Phosphoenolpyruvate + D-Erythrose 4-phosphate => 2-Dehydro-3-deoxy-D-arabino-heptonate 7-phosphate. Phosphoenolpyruvate + D-Erythrose 4-phosphate + H2O <=> 2-Dehydro-3-deoxy-D-arabino-heptonate 7-phosphate + Orthophosphate (R01826, EC 2.5.1.54). Catalysed by 3-deoxy-7-phosphoheptulonate synthase: Jann_2443.
(2) 2-Dehydro-3-deoxy-D-arabino-heptonate 7-phosphate => 3-Dehydroquinate. 2-Dehydro-3-deoxy-D-arabino-heptonate 7-phosphate <=> 3-Dehydroquinate + Orthophosphate (R03083, EC 4.2.3.4). Catalysed by 3-dehydroquinate synthase: Jann_2487.
(3) 3-Dehydroquinate <=> 3-Dehydroshikimate. 3-Dehydroquinate <=> 3-Dehydroshikimate + H2O (R03084, EC 4.2.1.10). Catalysed by 3-dehydroquinate dehydratase II: Jann_2300.
(4) 3-Dehydroshikimate <=> Shikimate. Shikimate + NADP+ <=> 3-Dehydroshikimate + NADPH + H+ (R02413, EC 1.1.1.25). Catalysed by shikimate dehydrogenase: Jann_0196.
(5) Shikimate => Shikimate 3-phosphate. ATP + Shikimate <=> ADP + Shikimate 3-phosphate (R02412, EC 2.7.1.71). Catalysed by shikimate kinase: Jann_2486.
(6) Shikimate 3-phosphate <=> 5-O-(1-Carboxyvinyl)-3-phosphoshikimate. Phosphoenolpyruvate + Shikimate 3-phosphate <=> Orthophosphate + 5-O-(1-Carboxyvinyl)-3-phosphoshikimate (R03460, EC 2.5.1.19). Catalysed by 3-phosphoshikimate 1-carboxyvinyltransferase: Jann_0708.
(7) 5-O-(1-Carboxyvinyl)-3-phosphoshikimate => Chorismate. 5-O-(1-Carboxyvinyl)-3-phosphoshikimate <=> Chorismate + Orthophosphate (R01714, EC 4.2.3.5). Catalysed by chorismate synthase: Jann_0331.

Tryptophan biosynthesis, chorismate => tryptophan (module M00023, complete in this genome)
(1) Chorismate => Anthranilate. Chorismate + Ammonia <=> Anthranilate + Pyruvate + H2O (R00985, EC 4.1.3.27). Catalysed by anthranilate synthase component I: Jann_1882; anthranilate synthase component II: Jann_1880. Alternatively: Chorismate + L-Glutamine <=> Anthranilate + Pyruvate + L-Glutamate (R00986, EC 4.1.3.27). Catalysed by anthranilate synthase component I: Jann_1882; anthranilate synthase component II: Jann_1880.
(2) Anthranilate <=> N-(5-Phospho-D-ribosyl)anthranilate. N-(5-Phospho-D-ribosyl)anthranilate + Diphosphate <=> Anthranilate + 5-Phospho-alpha-D-ribose 1-diphosphate (R01073, EC 2.4.2.18). Catalysed by anthranilate phosphoribosyltransferase: Jann_1879.
(3) N-(5-Phospho-D-ribosyl)anthranilate <=> 1-(2-Carboxyphenylamino)-1-deoxy-D-ribulose 5-phosphate (R03509, EC 5.3.1.24). Catalysed by phosphoribosylanthranilate isomerase: Jann_3587.
(4) 1-(2-Carboxyphenylamino)-1-deoxy-D-ribulose 5-phosphate <=> Indoleglycerol phosphate. 1-(2-Carboxyphenylamino)-1-deoxy-D-ribulose 5-phosphate <=> Indoleglycerol phosphate + CO2 + H2O (R03508, EC 4.1.1.48). Catalysed by indole-3-glycerol phosphate synthase: Jann_1877.
(5) Indoleglycerol phosphate <=> L-Tryptophan. L-Serine + Indoleglycerol phosphate <=> L-Tryptophan + D-Glyceraldehyde 3-phosphate + H2O (R02722, EC 4.2.1.20). Catalysed by tryptophan synthase alpha chain: Jann_3584; tryptophan synthase beta chain: Jann_3589.

Phenylalanine biosynthesis, chorismate => phenylpyruvate => phenylalanine (module M00024, partly present)
(1) Chorismate <=> Prephenate (R01715, EC 5.4.99.5). Catalysed by chorismate mutase: Jann_0750.
(2) Prephenate => Phenylpyruvate. Prephenate <=> Phenylpyruvate + H2O + CO2 (R01373, EC 4.2.1.51). Catalysed by prephenate dehydratase: Jann_3865.
(3) Phenylpyruvate <=> L-Phenylalanine. L-Phenylalanine + 2-Oxoglutarate <=> Phenylpyruvate + L-Glutamate (R00694, EC 2.6.1.1, 2.6.1.9). Catalysed by aspartate aminotransferase: Jann_2654; aspartate aminotransferase: Jann_0028; histidinol-phosphate aminotransferase: Jann_1034, Jann_3473.

Further reactions
  Prephenate <=> 3-(4-Hydroxyphenyl)pyruvate. Prephenate + NAD+ <=> 3-(4-Hydroxyphenyl)pyruvate + CO2 + NADH + H+ (R01728, EC 1.3.1.12). Catalysed by cyclohexadieny/prephenate dehydrogenase: Jann_1035.
  3-(4-Hydroxyphenyl)pyruvate <=> L-Tyrosine. L-Tyrosine + 2-Oxoglutarate <=> 3-(4-Hydroxyphenyl)pyruvate + L-Glutamate (R00734, EC 2.6.1.1, 2.6.1.9). Catalysed by aspartate aminotransferase: Jann_2654; aspartate aminotransferase: Jann_0028; histidinol-phosphate aminotransferase: Jann_1034, Jann_3473.
  L-Arogenate => L-Tyrosine. L-Arogenate + NAD+ <=> L-Tyrosine + CO2 + NADH + H+ (R00732, EC 1.3.1.43). Catalysed by cyclohexadieny/prephenate dehydrogenase: Jann_1035.
  L-Arogenate => L-Phenylalanine. L-Arogenate <=> L-Phenylalanine + H2O + CO2 (R00691, EC 4.2.1.51). Catalysed by prephenate dehydratase: Jann_3865.
  Indoleglycerol phosphate <=> Indole. Indoleglycerol phosphate <=> Indole + D-Glyceraldehyde 3-phosphate (R02340, EC 4.2.1.20). Catalysed by tryptophan synthase alpha chain: Jann_3584; tryptophan synthase beta chain: Jann_3589.
  Indole => L-Tryptophan. L-Serine + Indole <=> L-Tryptophan + H2O (R00674, EC 4.2.1.20). Catalysed by tryptophan synthase alpha chain: Jann_3584; tryptophan synthase beta chain: Jann_3589.

Compounds on the reference map, across all species
Phosphoenolpyruvate; L-Tryptophan; L-Phenylalanine; L-Tyrosine; Anthranilate; 5-Phospho-alpha-D-ribose 1-diphosphate; Phenylpyruvate; 3,4-Dihydroxybenzoate; Chorismate; Prephenate; D-Erythrose 4-phosphate; Quinate; D-Fructose 1,6-bisphosphate; L-Aspartate 4-semialdehyde; Indole; Shikimate; 3-Hydroxybenzoate; L-Arogenate; 3-Dehydroquinate; D-Fructose 1-phosphate; 3-(4-Hydroxyphenyl)pyruvate; 5-O-(1-Carboxyvinyl)-3-phosphoshikimate; 1-(2-Carboxyphenylamino)-1-deoxy-D-ribulose 5-phosphate; 3-Dehydroshikimate; Shikimate 3-phosphate; Indoleglycerol phosphate; N-(5-Phospho-D-ribosyl)anthranilate; 2-Dehydro-3-deoxy-D-arabino-heptonate 7-phosphate; 6-Deoxy-5-ketofructose 1-phosphate; 2-Amino-3,7-dideoxy-D-threo-hept-6-ulosonic acid; L-Homophenylalanine; 2-Oxo-4-phenylbutyric acid; 2-Benzylmalic acid; 3-Benzylmalic acid; (4R,5R)-4,5-Dihydroxycyclohexa-1(6),2-diene-1-carboxylate

Modules complete in this genome
  Shikimate pathway, phosphoenolpyruvate + erythrose-4P => chorismate (M00022)
  Tryptophan biosynthesis, chorismate => tryptophan (M00023)

Related pathways
  Glycolysis / Gluconeogenesis; Pentose phosphate pathway; Ubiquinone and other terpenoid-quinone biosynthesis; Tyrosine metabolism; Phenylalanine metabolism; Benzoate degradation; Tryptophan metabolism; Carbon fixation by Calvin cycle; Folate biosynthesis
